Organism: Chenopodium quinoa
Source: MapMan bin assignment (PLAZA 5.0)

Genes assigned to this bin (20):
AUR62008734, AUR62009494, AUR62015669, AUR62016154, AUR62023171, AUR62023172, AUR62023173, AUR62023174, AUR62032116, AUR62032117, AUR62032120, AUR62032121, AUR62035069, AUR62036469, LOC110689771, LOC110705788, LOC110706794, LOC110721026, LOC110722220, LOC110722222

MapMan bin: Cell wall organisation > cellulose > cellulose-hemicellulose network assembly > regulatory protein (COB)
Identifier: 21.1.2.2
Parent bin: Cell wall organisation > cellulose > cellulose-hemicellulose network assembly
